Organism: Clostridium celatum DSM 1785. Proteins placed by automatic annotation (unreviewed entries).

Member: ribonucleoside-diphosphate reductase (EC 1.17.4.1). Genes: HMPREF0216_01198 (L1QIU3), HMPREF0216_01197 (L1QJK0)
  a 2'-deoxyribonucleoside 5'-diphosphate + [thioredoxin]-disulfide + H2O = a ribonucleoside 5'-diphosphate + [thioredoxin]-dithiol [RHEA:23252]

Pathway: DNA replication (genetic information processing) in Clostridium celatum DSM 1785.
